External stimuli response > carbon dioxide
Medicago truncatula, MapMan bin assignment (PLAZA 5.0)

Identifier: 26.2
Parent bin: External stimuli response
Child terms with annotated genes: External stimuli response > carbon dioxide > sensing and signalling (8)

External stimuli response > carbon dioxide > sensing and signalling (8):
- Medtr1g034030
- Medtr3g078110
- Medtr4g008020
- Medtr4g086855
- Medtr4g106980
- Medtr4g132860
- Medtr5g011540
- Medtr6g007603
